Disease: Autosomal Dominant Auditory Neuropathy 2
Species: Mus musculus
Database: Rat Genome Database disease ontology annotations
Description: A disease characterized by postlingual onset of progressive bilateral sensorineural hearing loss in the second decade, leading to profound deafness in the fifth decade. Caused by heterozygous mutation in the ATP11A gene on chromosome 13q34.
Identifier: DOID:9004053
Synonyms: AUNA2
Parent terms: is a autosomal dominant nonsyndromic deafness; is a Auditory Neuropathy
Evidence codes: ISO sequence orthology

Genes annotated directly (1):
- Atp11a (ATPase, class VI, type 11A): ISO from OMIM
